Sulfur metabolism - Stieleria bergensis SV_7m_r
KEGG pathway sber00920
Organism: Stieleria bergensis SV_7m_r (Prokaryotes > Bacteria > Planctomycetota > Pirellulales)
Genes are placed on KEGG's reference pathway by orthology. The organism may not use every step.
Only part of this genome's gene assignments is listed here.
Class: Metabolism > Energy metabolism

[Reactions]
  Sulfate <=> Adenylyl sulfate. ATP + Sulfate <=> Diphosphate + Adenylyl sulfate (R00529, EC 2.7.7.4). Catalysed by sulfate adenylyltransferase subunit 2: cysD (SV7mr_21200).
